# Pentose and glucuronate interconversions - Fopius arisanus
KEGG pathway fas00040
Organism: Fopius arisanus (Eukaryotes > Animals > Insects > Hymenoptera)
Projected from a reference pathway through KEGG orthologs, so not all of it need apply to this organism.
Class: Metabolism > Carbohydrate metabolism

[Glucuronate pathway (uronate pathway) (module M00014, complete in this genome)]
(1) UDP-glucose <=> UDP-glucuronate. UDP-glucose + H2O + 2 NAD+ <=> UDP-glucuronate + 2 NADH + 2 H+ (R00286, EC 1.1.1.22). Catalysed by UDPglucose 6-dehydrogenase: sgl (105271385).
(2) UDP-glucuronate <=> beta-D-Glucuronoside. UDP-glucuronate + ROH <=> UDP + beta-D-Glucuronoside (R01383, EC 2.4.1.17). Catalysed by glucuronosyltransferase: 105262832, 105263035, 105263036, 105263037, 105263958, 105265614, 105266547, 105270476, 105273853.
(3) beta-D-Glucuronoside => D-Glucuronate. H2O + beta-D-Glucuronoside <=> D-Glucuronate + Alcohol (R01478, EC 3.2.1.31). Catalysed by beta-glucuronidase: 105271915.
(4) D-Glucuronate <=> L-Gulonate. L-Gulonate + NADP+ <=> D-Glucuronate + NADPH + H+ (R01481, EC 1.1.1.2). Catalysed by alcohol dehydrogenase (NADP+): 105270703, 105272173.
(5) L-Gulonate <=> 3-Dehydro-L-gulonate. L-Gulonate + NAD+ <=> 3-Dehydro-L-gulonate + NADH + H+ (R02640, EC 1.1.1.45). Catalysed by L-gulonate 3-dehydrogenase: Had1 (105266907).
(6) 3-Dehydro-L-gulonate <=> L-Xylulose. 3-Dehydro-L-gulonate <=> L-Xylulose + CO2 (R01905, EC 4.1.1.34). Catalysed by dehydro-L-gulonate decarboxylase: 105262994.
(7) L-Xylulose <=> Xylitol. Xylitol + NADP+ <=> L-Xylulose + NADPH + H+ (R01904, EC 1.1.1.10). Catalysed by L-xylulose reductase: 105272702.
(8) Xylitol <=> D-Xylulose. Xylitol + NAD+ <=> D-Xylulose + NADH + H+ (R01896, EC 1.1.1.14). Catalysed by L-iditol 2-dehydrogenase: 105266457.
(9) D-Xylulose <=> D-Xylulose 5-phosphate. ATP + D-Xylulose <=> ADP + D-Xylulose 5-phosphate (R01639, EC 2.7.1.17). Catalysed by xylulokinase: 105268622.

[Further reactions]
D-Glucose 1-phosphate => UDP-glucose. UTP + D-Glucose 1-phosphate <=> Diphosphate + UDP-glucose (R00289, EC 2.7.7.9). Catalysed by UTP--glucose-1-phosphate uridylyltransferase: UGP (105265002).
Xylitol <=> D-Xylose. Xylitol + NADP+ <=> D-Xylose + NADPH + H+ (R01431, EC 1.1.1.21). Catalysed by aldehyde reductase: 105269161, 105273356, 105273358, 105273359.
D-Xylose => D-Xylonolactone. D-Xylose + NADP+ <=> D-Xylonolactone + NADPH + H+ (R01430, EC 1.1.1.179). Catalysed by dihydrodiol dehydrogenase / D-xylose 1-dehydrogenase (NADP): 105266916.
D-Ribulose 5-phosphate <=> D-Xylulose 5-phosphate (R01529, EC 5.1.3.1). Catalysed by ribulose-phosphate 3-epimerase: Rpe (105266589).
D-Ribulose <=> D-Ribulose 5-phosphate. ATP + D-Ribulose <=> ADP + D-Ribulose 5-phosphate (R01526, EC 2.7.1.47). Catalysed by D-ribulokinase: 105269949.
L-Arabitol <=> L-Arabinose. L-Arabitol + NAD+ <=> L-Arabinose + NADH + H+ (R01758, EC 1.1.1.21). Catalysed by aldehyde reductase: 105269161, 105273356, 105273358, 105273359.
L-Arabitol <=> L-Arabinose. L-Arabitol + NADP+ <=> L-Arabinose + NADPH + H+ (R01759, EC 1.1.1.21). Catalysed by aldehyde reductase: 105269161, 105273356, 105273358, 105273359.

[Other genes on the map]
105264269: alcohol dehydrogenase [NADP(+)]

[Modules complete in this genome]
Glucuronate pathway (uronate pathway) (M00014)
